Threonine and Lysine Metabolism in Erysipelothrix larvae LV19
Subsystem of EMBL GEMs Erysipelothrix larvae LV19, a genome-scale metabolic model of Erysipelothrix larvae LV19. It holds 10 reactions and 8 genes.
The model file names no subsystems; reactions are grouped by the subsystem or pathway that their identifiers have in BiGG, VMH, KEGG or MetaCyc, so a group may be only a fragment of its pathway.

reaction | equation | compartment | EC | gene rule | PMID
ASPK: Aspartate kinase | L-Aspartate + ATP <=> 4-Phospho-L-aspartate + ADP | cytosol | 2.7.2.4 | WP_067631835.1 | -
ASAD: Aspartate-semialdehyde dehydrogenase | L-Aspartate 4-semialdehyde + NADP+ + Phosphate <=> 4-Phospho-L-aspartate + H+ + NADPH | cytosol | 1.2.1.11 | WP_067631837.1 | -
HSDy: Homoserine dehydrogenase (NADPH) | L-Homoserine + NADP+ <=> L-Aspartate 4-semialdehyde + H+ + NADPH | cytosol | 1.1.1.3 | WP_067631834.1 or WP_067631835.1 | -
DHDPS: Dihydrodipicolinate synthase | L-Aspartate 4-semialdehyde + Pyruvate => 2,3-Dihydrodipicolinate + H+ + 2 H2O | cytosol | - | WP_067633972.1 | -
HSK: Homoserine kinase | ATP + L-Homoserine => ADP + H+ + O-Phospho-L-homoserine | cytosol | 2.7.1.39 | WP_067631828.1 | -
THRS: Threonine synthase | H2O + O-Phospho-L-homoserine => Phosphate + L-Threonine | cytosol | 4.2.3.1 | WP_067631830.1 | -
SDPDS: Succinyl-diaminopimelate desuccinylase | H2O + N-Succinyl-LL-2,6-diaminoheptanedioate => LL-2,6-Diaminoheptanedioate + Succinate | cytosol | 3.5.1.18 | WP_067632569.1 or WP_078055109.1 | -
DAPE: Diaminopimelate epimerase | LL-2,6-Diaminoheptanedioate <=> Meso-2,6-Diaminoheptanedioate | cytosol | 5.1.1.7 | - | -
SDPTA: Succinyldiaminopimelate transaminase | 2-Oxoglutarate + N-Succinyl-LL-2,6-diaminoheptanedioate <=> L-Glutamate + N-Succinyl-2-L-amino-6-oxoheptanedioate | cytosol | 2.6.1.17 | - | -
THDPS: Tetrahydrodipicolinate succinylase | H2O + Succinyl-CoA + 2,3,4,5-Tetrahydrodipicolinate => CoA + N-Succinyl-2-L-amino-6-oxoheptanedioate | cytosol | 2.3.1.117 | - | -

Genes: WP_067631837.1, WP_067631835.1, WP_067633972.1, WP_067631834.1, WP_067631828.1, WP_067632569.1, WP_078055109.1, WP_067631830.1